Chromatin organisation > post-translational histone modification > histone lysine methylation > AOD group histone demethylase activities > lysine-specific demethylase (LDL/KDM1)
Setaria italica, MapMan bin assignment (PLAZA 5.0)

Identifier: 12.3.3.7.1
Parent bin: Chromatin organisation > post-translational histone modification > histone lysine methylation > AOD group histone demethylase activities

Genes assigned to this bin (3):
- Seita.1G325300
- Seita.6G065900
- Seita.7G197400
